Pathway: Histidine metabolism - Butyrivibrio hungatei
KEGG pathway bhu00340
Organism: Butyrivibrio hungatei (Prokaryotes > Bacteria > Clostridia > Butyrivibrio)
Genes are placed on KEGG's reference pathway by orthology. The organism may not use every step.
Class: Metabolism > Amino acid metabolism

## Histidine biosynthesis, PRPP => histidine (module M00026, complete in this genome)
Step 1: 5-Phospho-alpha-D-ribose 1-diphosphate <=> 1-(5-Phospho-D-ribosyl)-ATP. 1-(5-Phospho-D-ribosyl)-ATP + Diphosphate <=> ATP + 5-Phospho-alpha-D-ribose 1-diphosphate (R01071, EC 2.4.2.17). Catalysed by ATP phosphoribosyltransferase: bhn_I1358; ATP phosphoribosyltransferase regulatory subunit: bhn_I1359.
Step 2: 1-(5-Phospho-D-ribosyl)-ATP => Phosphoribosyl-AMP. 1-(5-Phospho-D-ribosyl)-ATP + H2O <=> Phosphoribosyl-AMP + Diphosphate (R04035, EC 3.6.1.31). Catalysed by phosphoribosyl-AMP cyclohydrolase / phosphoribosyl-ATP pyrophosphohydrolase: bhn_I1354.
Step 3: Phosphoribosyl-AMP => 5-(5-Phospho-D-ribosylaminoformimino)-1-(5-phosphoribosyl)-imidazole-4-carboxamide. Phosphoribosyl-AMP + H2O <=> 5-(5-Phospho-D-ribosylaminoformimino)-1-(5-phosphoribosyl)-imidazole-4-carboxamide (R04037, EC 3.5.4.19). Catalysed by phosphoribosyl-AMP cyclohydrolase / phosphoribosyl-ATP pyrophosphohydrolase: bhn_I1354.
Step 4: 5-(5-Phospho-D-ribosylaminoformimino)-1-(5-phosphoribosyl)-imidazole-4-carboxamide <=> N-(5'-Phospho-D-1'-ribulosylformimino)-5-amino-1-(5''-phospho-D-ribosyl)-4-imidazolecarboxamide (R04640, EC 5.3.1.16). Catalysed by phosphoribosylformimino-5-aminoimidazole carboxamide ribotide isomerase: bhn_I2201.
Step 5: N-(5'-Phospho-D-1'-ribulosylformimino)-5-amino-1-(5''-phospho-D-ribosyl)-4-imidazolecarboxamide => D-erythro-1-(Imidazol-4-yl)glycerol 3-phosphate. N-(5'-Phospho-D-1'-ribulosylformimino)-5-amino-1-(5''-phospho-D-ribosyl)-4-imidazolecarboxamide + L-Glutamine <=> D-erythro-1-(Imidazol-4-yl)glycerol 3-phosphate + 1-(5'-Phosphoribosyl)-5-amino-4-imidazolecarboxamide + L-Glutamate (R04558, EC 4.3.2.10). Catalysed by imidazole glycerol-phosphate synthase subunit HisF: bhn_I1162; imidazole glycerol-phosphate synthase subunit HisH: bhn_I1161.
Step 6: D-erythro-1-(Imidazol-4-yl)glycerol 3-phosphate => 3-(Imidazol-4-yl)-2-oxopropyl phosphate. D-erythro-1-(Imidazol-4-yl)glycerol 3-phosphate <=> 3-(Imidazol-4-yl)-2-oxopropyl phosphate + H2O (R03457, EC 4.2.1.19). Catalysed by imidazoleglycerol-phosphate dehydratase: bhn_I1355.
Step 7: 3-(Imidazol-4-yl)-2-oxopropyl phosphate <=> L-Histidinol phosphate. L-Histidinol phosphate + 2-Oxoglutarate <=> 3-(Imidazol-4-yl)-2-oxopropyl phosphate + L-Glutamate (R03243, EC 2.6.1.9). Catalysed by histidinol-phosphate aminotransferase: bhn_I2152.
Step 8: L-Histidinol phosphate => L-Histidinol. L-Histidinol phosphate + H2O <=> L-Histidinol + Orthophosphate (R03013, EC 3.1.3.15). Catalysed by histidinol-phosphatase (PHP family): bhn_I1853, bhn_I0357.
Step 9: L-Histidinol => L-Histidinal. L-Histidinol + NAD+ <=> L-Histidinal + NADH + H+ (R03012, EC 1.1.1.23). Catalysed by histidinol dehydrogenase: bhn_I1356.
Step 10: L-Histidinal => L-Histidine. L-Histidinal + H2O + NAD+ <=> L-Histidine + NADH + H+ (R01163, EC 1.1.1.23). Catalysed by histidinol dehydrogenase: bhn_I1356.

## Further reactions
Imidazole-4-acetaldehyde => Imidazole-4-acetate. Imidazole-4-acetaldehyde + NAD+ + H2O <=> Imidazole-4-acetate + NADH + H+ (R04065, EC 1.2.1.3). Catalysed by aldehyde dehydrogenase (NAD+): bhn_I0665.

## Modules complete in this genome
Histidine biosynthesis, PRPP => histidine (M00026)
